Methionine Metabolism in Alteromonas australica H 17
Subsystem of EMBL GEMs Alteromonas australica H 17, a genome-scale metabolic model of Alteromonas australica H 17. It holds 15 reactions and 15 genes.
The model file names no subsystems; reactions are grouped by the subsystem or pathway that their identifiers have in BiGG, VMH, KEGG or MetaCyc, so a group may be only a fragment of its pathway.

1. Adenosylhomocysteinase (AHCi), EC 3.3.1.1
   S-Adenosyl-L-homocysteine + H2O <=> Adenosine + L-Homocysteine  (cytosol)
   Genes: EP13_RS15270

2. Cystathionine beta synthase (CYSTS), EC 4.2.1.22
   L-Homocysteine + L-Serine => L-Cystathionine + H2O  (cytosol)

3. Cystathionine b-lyase (CYSTL), EC 4.4.1.8
   L-Cystathionine + H2O => L-Homocysteine + Ammonium + Pyruvate  (cytosol)
   Genes: EP13_RS14895 or EP13_RS10125

4. Methionine synthase (METS), EC 2.1.1.13
   5-Methyltetrahydrofolate + L-Homocysteine => H+ + L-Methionine + 5,6,7,8-Tetrahydrofolate  (cytosol)
   Genes: EP13_RS19030 or metH

5. Methionine adenosyltransferase (METAT), EC 2.5.1.6
   ATP + H2O + L-Methionine => S-Adenosyl-L-methionine + Phosphate + Diphosphate  (cytosol)
   Genes: metK

6. Methionine oxidation (spontaneous) (METOX1s)
   Hydrogen peroxide + L-Methionine => H2O + L-Methionine Sulfoxide  (cytosol)
   Genes: none (spontaneous)

7. L-methionine-S-oxide reductase (METSOXR1), EC 1.8.4.14
   L-Methionine Sulfoxide + Reduced thioredoxin => H2O + L-Methionine + Oxidized thioredoxin  (cytosol)
   Genes: msrA

8. Methionine oxidation 2 (spontaneous) (METOX2s)
   Hydrogen peroxide + L-Methionine => H2O + L-methionine-R-sulfoxide  (cytosol)
   Genes: none (spontaneous)

9. L-methionine-R-sulfoxide reductase (METSOXR2), EC 1.8.4.14
   L-methionine-R-sulfoxide + Reduced thioredoxin => H2O + L-Methionine + Oxidized thioredoxin  (cytosol)
   Genes: msrA or (trxA and msrB) or (trxA and msrB)

10. METS (METS_1), EC 2.1.1.13
   5-Methyltetrahydrofolate + L-Homocysteine => L-Methionine + 5,6,7,8-Tetrahydrofolate  (cytosol)
   Genes: metH

11. S-adenosylhomocysteine nucleosidase (AHCYSNS), EC 3.2.2.9
   S-Adenosyl-L-homocysteine + H2O => Adenine + S-Ribosyl-L-homocysteine  (cytosol)
   Genes: EP13_RS14640 or WP_081869593.1

12. Homoserine O trans acetylase (HSERTA), EC 2.3.1.31
   Acetyl-CoA + L-Homoserine <=> Coenzyme A + O Acetyl L homoserine  (cytosol)
   Genes: metA or WP_081869467.1 or EP13_RS10570

13. O acetylhomoserine  thiol  lyase (AHSERL2), EC 2.5.1.49
   Hydrogen sulfide + O Acetyl L homoserine => Acetate + H+ + L-Homocysteine  (cytosol)
   Genes: EP13_RS06420 or EP13_RS10570

14. Homoserine O-succinyltransferase (HSST), EC 2.3.1.46
   L-Homoserine + Succinyl-CoA => Coenzyme A + O-Succinyl-L-homoserine  (cytosol)
   Genes: metA

15. O-succinylhomoserine lyase (H2S) (SHSL2r), EC 2.5.1.48
   Hydrogen sulfide + O-Succinyl-L-homoserine => H+ + L-Homocysteine + Succinate  (cytosol)
   Genes: EP13_RS10570

Genes: EP13_RS15270, EP13_RS14640, WP_081869593.1, EP13_RS06420, EP13_RS10570, EP13_RS14895, EP13_RS10125, metA, WP_081869467.1, metK, EP13_RS19030, metH, msrA, trxA, msrB